Pathway: Fructose and mannose metabolism - Aminirod propionatiphilus
KEGG pathway aprp00051
Organism: Aminirod propionatiphilus (Prokaryotes > Bacteria > Synergistota > Aminirod)
Genes are placed on KEGG's reference pathway by orthology. The organism may not use every step.
Class: Metabolism > Carbohydrate metabolism

GDP-Man biosynthesis, Fru-6P => GDP-Man (module M01000, complete in this genome):
1. D-Fructose 6-phosphate <=> D-Mannose 6-phosphate. D-Mannose 6-phosphate <=> D-Fructose 6-phosphate (R00772, EC 5.3.1.8). Catalysed by mannose-1-phosphate guanylyltransferase / mannose-6-phosphate isomerase: KIH16_03255.
2. D-Mannose 6-phosphate <=> D-Mannose 1-phosphate (R01818, EC 5.4.2.8). Catalysed by phosphomannomutase / phosphoglucomutase: KIH16_11690.
3. D-Mannose 1-phosphate => GDP-mannose. GTP + D-Mannose 1-phosphate <=> Diphosphate + GDP-mannose (R00885, EC 2.7.7.13). Catalysed by mannose-1-phosphate guanylyltransferase / mannose-6-phosphate isomerase: KIH16_03255.

GDP-L-Fuc biosynthesis, GDP-Man => GDP-L-Fuc (module M01016, complete in this genome):
1. GDP-mannose => GDP-4-dehydro-6-deoxy-D-mannose. GDP-mannose <=> GDP-4-dehydro-6-deoxy-D-mannose + H2O (R00888, EC 4.2.1.47). Catalysed by GDPmannose 4,6-dehydratase: gmd (KIH16_03230).
2. GDP-4-dehydro-6-deoxy-D-mannose => GDP-L-fucose. GDP-L-fucose + NADP+ <=> GDP-4-dehydro-6-deoxy-D-mannose + NADPH + H+ (R05692, EC 1.1.1.271). Catalysed by GDP-L-fucose synthase: KIH16_03235.

Further reactions:
- D-Fructose 6-phosphate => D-Fructose 1,6-bisphosphate. ATP + D-Fructose 6-phosphate <=> ADP + D-Fructose 1,6-bisphosphate (R00756, EC 2.7.1.11). Catalysed by 6-phosphofructokinase 1: pfkA (KIH16_09380).
- D-Fructose 1,6-bisphosphate => D-Fructose 6-phosphate. D-Fructose 1,6-bisphosphate + H2O <=> D-Fructose 6-phosphate + Orthophosphate (R00762, EC 3.1.3.11). Catalysed by fructose-1,6-bisphosphatase II: glpX (KIH16_06250).
- D-Fructose 1,6-bisphosphate <=> D-Glyceraldehyde 3-phosphate. D-Fructose 1,6-bisphosphate <=> Glycerone phosphate + D-Glyceraldehyde 3-phosphate (R01068, EC 4.1.2.13). Catalysed by fructose-bisphosphate aldolase, class II: KIH16_04185; fructose-bisphosphate aldolase, class I: KIH16_08245.
- D-Glyceraldehyde 3-phosphate <=> Glycerone phosphate (R01015, EC 5.3.1.1). Catalysed by triosephosphate isomerase (TIM): tpiA (KIH16_06650).
- D-Fructose 1-phosphate <=> Glycerone phosphate + D-Glyceraldehyde (R02568, EC 4.1.2.13). Catalysed by fructose-bisphosphate aldolase, class II: KIH16_04185; fructose-bisphosphate aldolase, class I: KIH16_08245.
- D-Fructose 1-phosphate => D-Fructose 1,6-bisphosphate. ATP + D-Fructose 1-phosphate <=> ADP + D-Fructose 1,6-bisphosphate (R13203, EC 2.7.1.56). Catalysed by 1-phosphofructokinase: KIH16_07685.
- L-Fuculose 1-phosphate => (S)-Lactaldehyde + Glycerone phosphate. L-Fuculose 1-phosphate <=> Glycerone phosphate + (S)-Lactaldehyde (R02262, EC 4.1.2.17). Catalysed by L-fuculose-phosphate aldolase: KIH16_01605.

Modules complete in this genome:
- GDP-L-Fuc biosynthesis, GDP-Man => GDP-L-Fuc (M01016)
- GDP-Man biosynthesis, Fru-6P => GDP-Man (M01000)
